Tp3g15850 targets
Thellungiella parvula, PlantRegMap

Method: promoter scan with the factor's binding motif, no further support

Genes with the motif in their promoter (124):
Tp4g10800 Tp3g00400 Tp4g15650 Tp7g28160 Tp5g14780 Tp1g37280 Tp1g00950 Tp6g13490 Tp2g26300 Tp6g12360 Tp2g23380 Tp5g05900 Tp5g05870 Tp6g38770 Tp6g00780 Tp7g16980 Tp6g07440 Tp5g32200 Tp3g14270 Tp7g17610 Tp2g21370 Tp1g12610 Tp2g00220 Tp5g07860 Tp2g27640
Tp4g27000 Tp1g00940 Tp2g08500 Tp2g04400 Tp3g05470 Tp7g23770 Tp1g26240 Tp3g20960 Tp1g04380 Tp1g27620 Tp2g27170 Tp4g23600 Tp1g06240 Tp1g11380 Tp7g12920 Tp1g27880 Tp1g17810 Tp4g12130 Tp4g22710 Tp4g13810 Tp1g27970 Tp1g24950 Tp4g24870 Tp6g39670 Tp3g33150
Tp7g04400 Tp6g04720 Tp4g16230 Tp6g11820 Tp7g21730 Tp7g24770 Tp1g09700 Tp4g02750 Tp5g06610 Tp2g05940 Tp2g22970 Tp5g07460 Tp4g18010 Tp5g13690 Tp2g06300 Tp3g15490 Tp7g06570 Tp2g00610 Tp2g17250 Tp4g25680 Tp6g34370 Tp5g32240 Tp3g08990 Tp7g10910 Tp7g03910
Tp2g14310 Tp5g24380 Tp1g03360 Tp6g32990 Tp7g33170 Tp1g21960 Tp6g30840 Tp7g12930 Tp4g11920 Tp1g04090 Tp3g02280 Tp7g27370 Tp7g26120 Tp1g01940 Tp1g32720 Tp5g25370 Tp7g01680 Tp3g10440 Tp1g05480 Tp6g05510 Tp1g37700 Tp3g24060 Tp5g28940 Tp3g09560 Tp2g18680
Tp7g29770 Tp4g11900 Tp5g05570 Tp2g05520 Tp7g16080 Tp6g38810 Tp1g12190 Tp1g41860 Tp3g28330 Tp1g16720 Tp2g23370 Tp7g36080 Tp1g09710 Tp6g36140 Tp2g27290 Tp4g12950 Tp1g23610 Tp1g21020 Tp2g22060 Tp3g33600 Tp1g08730 Tp1g36810 Tp7g22230 Tp3g05340
